Glycerol degradation via glycerol kinase pathway in Mobilitalea sibirica

Class: Polyol metabolism. Proteins placed by automatic annotation (unreviewed entries).

Sub-pathway: sn-glycerol 3-phosphate from glycerol
Step 1 of 1: glycerol kinase (EC 2.7.1.30). Genes: glpK (I5677_08975, A0A8J7KWX0)
  glycerol + ATP = sn-glycerol 3-phosphate + ADP + H(+) [RHEA:21644]
